KEGG_DNA_POLYMERASE_THETA
Populus trichocarpa, PlantGSEA

DNA polymerase theta

Genes (1):
- Potri.018G036600
